Pathway: Sulfur metabolism - Massilia antarctica
KEGG pathway manc00920
Organism: Massilia antarctica (Prokaryotes > Bacteria > Betaproteobacteria > Massilia)
Genes are placed on KEGG's reference pathway by orthology. The organism may not use every step.
Class: Metabolism > Energy metabolism

Assimilatory sulfate reduction, sulfate => H2S (module M00176, complete in this genome)
Step 1: Sulfate <=> Adenylyl sulfate. ATP + Sulfate <=> Diphosphate + Adenylyl sulfate (R00529, EC 2.7.7.4). Catalysed by sulfate adenylyltransferase subunit 1: IV454_17320; sulfate adenylyltransferase subunit 2: cysD (IV454_17325).
Step 2: Adenylyl sulfate => 3'-Phosphoadenylyl sulfate. ATP + Adenylyl sulfate <=> ADP + 3'-Phosphoadenylyl sulfate (R00509, EC 2.7.1.25). Catalysed by adenylylsulfate kinase: cysC (IV454_02405).
Step 3: 3'-Phosphoadenylyl sulfate => Sulfite. Thioredoxin + 3'-Phosphoadenylyl sulfate <=> Thioredoxin disulfide + Sulfite + Adenosine 3',5'-bisphosphate (R02021, EC 1.8.4.8). Catalysed by phosphoadenosine phosphosulfate reductase: IV454_17330.
Step 4: Sulfite <=> Hydrogen sulfide. Hydrogen sulfide + 3 NADP+ + 3 H2O <=> Sulfite + 3 NADPH + 3 H+ (R00858, EC 1.8.1.2). Catalysed by sulfite reductase (NADPH) flavoprotein alpha-component: IV454_31345; sulfite reductase (NADPH) hemoprotein beta-component: IV454_17340.

Cysteine biosynthesis, serine => cysteine (module M00021, complete in this genome)
Step 1: L-Serine => O-Acetyl-L-serine. L-Serine + Acetyl-CoA <=> O-Acetyl-L-serine + CoA (R00586, EC 2.3.1.30). Catalysed by serine O-acetyltransferase: IV454_00605, IV454_11170, cysE (IV454_20675).
Step 2: O-Acetyl-L-serine + Hydrogen sulfide => L-Cysteine. O-Acetyl-L-serine + Hydrogen sulfide <=> L-Cysteine + Acetate (R00897, EC 2.5.1.47). Catalysed by cysteine synthase: cysK (IV454_04190).

Dimethylsulfoniopropionate (DMSP) degradation, demethylation pathway, DMSP => methanethiol (module M00990, partly present)
Step 1: S,S-Dimethyl-beta-propiothetin => 3-(Methylthio)propanoate. Reaction R10333. No gene is listed for this step.
Step 2: 3-(Methylthio)propanoate => 3-(Methylthio)propanoyl-CoA. ATP + 3-(Methylthio)propanoate + CoA <=> AMP + Diphosphate + 3-(Methylthio)propanoyl-CoA (R10820, EC 6.2.1.44). Catalysed by 3-(methylthio)propionyl---CoA ligase: IV454_24495.
Step 3: 3-(Methylthio)propanoyl-CoA => 3-(Methylthio)acryloyl-CoA. 3-(Methylthio)propanoyl-CoA + Acceptor <=> 3-(Methylthio)acryloyl-CoA + Reduced acceptor (R11130, EC 1.3.99.41). Catalysed by 3-(methylsulfanyl)propanoyl-CoA dehydrogenase: IV454_11250, IV454_15815.
Step 4: 3-(Methylthio)acryloyl-CoA => Methanethiol + Acetaldehyde. Reaction R10936. No gene is listed for this step.

Further reactions
- Thiosulfate => Sulfate. Thiosulfate + 5 H2O + 8 Ferricytochrome c <=> 2 Sulfate + 8 Ferrocytochrome c + 10 H+ (R10151). Catalysed by L-cysteine S-thiosulfotransferase: soxA (IV454_25870); L-cysteine S-thiosulfotransferase: soxX (IV454_25865); S-sulfosulfanyl-L-cysteine sulfohydrolase: soxB (IV454_25860); sulfane dehydrogenase subunit SoxC: soxC (IV454_25890); sulfur-oxidizing protein SoxY: soxY (IV454_25880); sulfur-oxidizing protein SoxZ: soxZ (IV454_25875); S-disulfanyl-L-cysteine oxidoreductase SoxD: IV454_25885.
- Hydrogen sulfide => Polysulfide. n Hydrogen sulfide + n Quinone <=> Polysulfide + n Hydroquinone (R10152, EC 1.8.5.4). Catalysed by sulfide:quinone oxidoreductase: IV454_26085.
- Methanethiol => Hydrogen sulfide. Methanethiol + Oxygen + H2O <=> Hydrogen sulfide + Formaldehyde + Hydrogen peroxide (R01851, EC 1.8.3.4). Catalysed by methanethiol oxidase: IV454_20965.
- Thiosulfate => Sulfite. Thiosulfate + Cyanide ion <=> Sulfite + Thiocyanate (R01931, EC 2.8.1.1). Catalysed by thiosulfate/3-mercaptopyruvate sulfurtransferase: IV454_13445.
- Thiosulfate <=> Hydrogen sulfide + Sulfite. Thiosulfate + Menaquinol <=> Sulfite + Hydrogen sulfide + Menaquinone (R10149, EC 1.8.5.5). Catalysed by thiosulfate reductase / polysulfide reductase chain A: IV454_14530.
- Tetrathionate => Thiosulfate. Tetrathionate + 2 e- <=> 2 Thiosulfate (R10150). Catalysed by tetrathionate reductase subunit B: IV454_14525.
- L-Homoserine => O-Succinyl-L-homoserine. Succinyl-CoA + L-Homoserine <=> CoA + O-Succinyl-L-homoserine (R01777, EC 2.3.1.46). Catalysed by homoserine O-acetyltransferase/O-succinyltransferase: IV454_12810.
- Alkanesulfonate => Sulfite. Alkanesulfonate + Reduced FMN + Oxygen <=> Aldehyde + FMN + Sulfite + H2O (R07210, EC 1.14.14.5). Catalysed by FMN reductase: ssuE (IV454_11200); alkanesulfonate monooxygenase: ssuD (IV454_11210).
- Methanesulfonic acid => Sulfite. Methanesulfonic acid + Reduced FMN + Oxygen <=> FMN + Sulfite + H2O + Formaldehyde (R10206, EC 1.14.14.34, 1.14.14.5). Catalysed by FMN reductase: ssuE; alkanesulfonate monooxygenase: ssuD.

Other genes on the map
- IV454_27415: sulfate ABC transporter substrate-binding protein [K02048]
- IV454_29795: sulfate ABC transporter substrate-binding protein [K23163]
- cysT (IV454_01245): sulfate ABC transporter permease subunit CysT [K02046]
- cysW (IV454_01240): sulfate ABC transporter permease subunit CysW [K02047]
- IV454_01235: sulfate ABC transporter ATP-binding protein [K02045; EC 7.3.2.3]
- IV454_07530: ABC transporter substrate-binding protein [K15553]
- IV454_11205: sulfonate ABC transporter substrate-binding protein [K15553]
- IV454_07540: ABC transporter permease [K15554]
- ssuC (IV454_11215): aliphatic sulfonate ABC transporter permease SsuC [K15554]
- IV454_07535: ABC transporter ATP-binding protein [K15555; EC 7.6.2.14]
- IV454_11220: ATP-binding cassette domain-containing protein [K15555; EC 7.6.2.14]

Modules complete in this genome
- Cysteine biosynthesis, serine => cysteine (M00021)
- Assimilatory sulfate reduction, sulfate => H2S (M00176)
- Sulfur oxidation, SOX system, thiosulfate => sulfate (M00595)
